Pathway: Quorum sensing - Tritonibacter mobilis
KEGG pathway rmb02024
Organism: Tritonibacter mobilis (Prokaryotes > Bacteria > Alphaproteobacteria > Tritonibacter)
The steps and any description are KEGG's general ones. This genome's genes are matched to them by orthology.
Class: Cellular Processes > Cellular community - prokaryotes

[Interactions and regulation (reference wiring, genes placed by orthology)]
  R-THMF is linked to K529_019160 [lsrR] (relation type not given).
  K529_019160 [lsrR] represses expression of K529_019165 [lsrA], K529_019180 [lsrB], K529_019170 [lsrC], K529_019175 [lsrD], K529_019150 [lsrG], K529_019155 [lsrK] and K529_019160 [lsrR].

[Genes]
  K529_006790: RNA chaperone Hfq [K03666]
  K529_007665: anthranilate synthase [K01657; EC 4.1.3.27]
  K529_007675: anthranilate synthase component II [K01658; EC 4.1.3.27]
  K529_001160: phospho-2-dehydro-3-deoxyheptonate aldolase [K01626; EC 2.5.1.54]
  K529_006995: 3-deoxy-7-phosphoheptulonate synthase [K01626; EC 2.5.1.54]
  K529_019180: autoinducer 2-binding protein lsrB [K10555]
  K529_019170: ABC transporter permease [K10556]
  K529_019175: autoinducer 2 import system permease LsrD [K10557]
  K529_019165: autoinducer 2 ABC transporter ATP-binding protein LsrA [K10558]
  K529_019155: autoinducer-2 kinase [K11216; EC 2.7.1.189]
  K529_019160: DNA-binding transcriptional regulator [K11531]
  K529_019150: autoinducer-2 (AI-2) modifying protein LsrG [K11530; EC 5.3.1.32]
  K529_020850: LuxR family transcriptional regulator [K25873]
  K529_015215: spermidine/putrescine ABC transporter substrate-binding protein [K02055]
  K529_016610: spermidine/putrescine ABC transporter substrate-binding protein [K02055]
  K529_016665: spermidine/putrescine ABC transporter substrate-binding protein [K02055]
  K529_020010: ABC transporter substrate-binding protein [K02055]
  K529_015225: polyamine ABC transporter permease [K02053]
  K529_016655: polyamine ABC transporter permease [K02053]
  K529_020000: ABC transporter permease [K02053]
  K529_020005: ABC transporter permease [K02053]
  K529_015220: polyamine ABC transporter permease [K02054]
  K529_016660: ABC transporter permease [K02054]
  K529_015210: spermidine/putrescine ABC transporter ATP-binding protein [K02052]
  K529_016620: Fe3+/spermidine/putrescine ABC transporter ATP-binding protein [K02052]
  K529_019995: Fe3+/spermidine/putrescine ABC transporter ATP-binding protein [K02052]
  K529_000665: ABC transporter permease [K01999]
  K529_002675: ABC transporter substrate-binding protein [K01999]
  K529_006025: branched-chain amino acid ABC transporter substrate-binding protein [K01999]
  K529_006980: branched-chain amino acid ABC transporter substrate-binding protein [K01999]
  K529_000645: ABC transporter permease [K01997]
  K529_002680: ABC transporter permease [K01997]
  K529_006020: ABC transporter permease [K01997]
  K529_006965: branched-chain amino acid ABC transporter permease [K01997]
  K529_000660: ABC transporter permease [K01998]
  K529_002685: ABC transporter permease [K01998]
  K529_006960: branched-chain amino acid ABC transporter permease [K01998]
  K529_000640: ABC transporter ATP-binding protein [K01995]
  K529_002690: ABC transporter ATP-binding protein [K01995]
  K529_006010: ABC transporter ATP-binding protein [K01995]
  K529_006975: ABC transporter ATP-binding protein [K01995]
  K529_000670: ABC transporter ATP-binding protein [K01996]
  K529_002695: ABC transporter ATP-binding protein [K01996]
  K529_006005: ABC transporter ATP-binding protein [K01996]
  K529_006970: ABC transporter ATP-binding protein [K01996]
  K529_017680: hypothetical protein [K20276]
  K529_000635: long-chain fatty acid--CoA ligase [K01897; EC 6.2.1.3]
  K529_004320: Crp/Fnr family transcriptional regulator [K10914]
  K529_000305: GTP cyclohydrolase II [K01497; EC 3.5.4.25]
  K529_003225: bifunctional diaminohydroxyphosphoribosylaminopyrimidine deaminase/5-amino-6-(5-phosphoribosylamino)uracil reductase [K11752; EC 3.5.4.26, 1.1.1.193]
  K529_016065: oligopeptide ABC transporter substrate-binding protein OppA [K15580]
  oppB (K529_016060): oligopeptide transporter permease [K15581]
  K529_016055: peptide ABC transporter permease [K15582]
  oppD (K529_016050): oligopeptide transporter ATP-binding component [K15583]
  K529_016045: oligopeptide ABC transporter ATP-binding protein OppF [K10823]
  K529_000220: ABC transporter substrate-binding protein [K02035]
  K529_005075: peptide ABC transporter substrate-binding protein [K02035]
  K529_006490: diguanylate cyclase [K02035]
  K529_006855: ABC transporter substrate-binding protein [K02035]
  K529_009765: peptide ABC transporter [K02035]
  K529_013110: peptide ABC transporter substrate-binding protein [K02035]
  K529_013265: peptide ABC transporter substrate-binding protein [K02035]
  K529_013435: peptide ABC transporter substrate-binding protein [K02035]
  K529_014805: peptide ABC transporter substrate-binding protein [K02035]
  K529_015625: peptide ABC transporter substrate-binding protein [K02035]
  K529_015920: ABC transporter substrate-binding protein [K02035]
  K529_017045: peptide ABC transporter substrate-binding protein [K02035]
  K529_017960: ABC transporter substrate-binding protein [K02035]
  K529_019090: peptide ABC transporter substrate-binding protein [K02035]
  K529_019095: ABC transporter substrate-binding protein [K02035]
  K529_019635: ABC transporter substrate-binding protein [K02035]
  K529_021535: ABC transporter substrate-binding protein [K02035]
  K529_021895: hypothetical protein [K02035]
  K529_000215: peptide ABC transporter permease [K02033]
  K529_005070: ABC transporter permease [K02033]
  K529_006485: peptide ABC transporter permease [K02033]
  K529_009770: ABC transporter substrate-binding protein [K02033]
  K529_013105: glutathione ABC transporter permease GsiC [K02033]
  K529_013275: peptide ABC transporter permease [K02033]
  K529_013430: peptide ABC transporter permease [K02033]
  K529_015630: ABC transporter permease [K02033]
  K529_015915: peptide ABC transporter [K02033]
  K529_017050: ABC transporter permease [K02033]
  K529_017965: peptide ABC transporter [K02033]
  K529_019100: ABC transporter permease [K02033]
  K529_019630: ABC transporter permease [K02033]
  K529_021540: peptide ABC transporter [K02033]
  K529_021890: ABC transporter permease [K02033]
  K529_000210: D-ala-D-ala transporter subunit [K02034]
  K529_005065: ABC transporter permease [K02034]
  K529_006480: peptide ABC transporter permease [K02034]
  K529_009775: peptide ABC transporter [K02034]
  K529_013100: peptide ABC transporter permease [K02031]
  K529_013280: D-ala-D-ala transporter subunit [K02034]
  K529_013425: peptide ABC transporter permease [K02034]
  K529_015635: ABC transporter permease [K02034]
  K529_015910: peptide ABC transporter permease [K02034]
  K529_017055: peptide ABC transporter permease [K02034]
  K529_017970: peptide ABC transporter permease [K02034]
  K529_019105: ABC transporter permease [K02034]
  K529_019625: peptide ABC transporter permease [K02034]
  K529_021545: diguanylate cyclase [K02034]
  K529_021885: ABC transporter permease [K02034]
  K529_000205: peptide ABC transporter ATP-binding protein [K02031]
  K529_005060: ABC transporter [K02031]
  K529_006475: ABC transporter ATP-binding protein [K02031]
  K529_009760: glutathione ABC transporter ATP-binding protein GsiA [K02031]
  K529_013285: peptide ABC transporter ATP-binding protein [K02031]
  K529_013420: sugar ABC transporter ATP-binding protein [K02031]
  K529_015640: microcin ABC transporter ATP-binding protein [K02031]
  K529_015905: microcin ABC transporter ATP-binding protein [K02031]
  K529_017040: ABC transporter ATP-binding protein [K02031]
  K529_017975: microcin ABC transporter ATP-binding protein [K02031]
  K529_019110: methionine ABC transporter ATP-binding protein [K02031]
  K529_019620: peptide ABC transporter substrate-binding protein [K02031]
  dppD (K529_021525): peptide ABC transporter ATP-binding protein [K02031]
  K529_021880: hypothetical protein [K02031]
  K529_000200: ABC transporter [K02032]
  K529_019115: ABC transporter ATP-binding protein [K02032]
  K529_019615: ABC transporter ATP-binding protein [K02032]
  K529_021530: oligopeptide ABC transporter ATP-binding protein [K02032]
  K529_001265: membrane protein insertase YidC [K03217]
  K529_000845: preprotein translocase subunit SecE [K03073]
  K529_004205: preprotein translocase subunit SecG [K03075]
  K529_001110: preprotein translocase subunit SecY [K03076]
  K529_008405: preprotein translocase subunit YajC [K03210]
  K529_014845: preprotein translocase subunit SecA [K03070; EC 7.4.2.8]
  K529_004365: signal recognition particle-docking protein FtsY [K03110]
  K529_014550: protein-export chaperone SecB [K03071]
  K529_012510: signal recognition particle protein [K03106; EC 3.6.5.4]
